LPS core biosynthesis in Hoylesella loescheii DSM 19665 = JCM 12249 = ATCC 15930

Class: Bacterial outer membrane biogenesis. Proteins placed by automatic annotation (unreviewed entries).

Member: lipid IVA 3-deoxy-D-manno-octulosonic acid transferase (EC 2.4.99.12). Genes: HMPREF1991_01421 (A0A069QHY2)
  lipid IVA (E. coli) + CMP-3-deoxy-beta-D-manno-octulosonate = alpha-Kdo-(2->6)-lipid IVA (E. coli) + CMP + H(+) [RHEA:28066]
